Organism: Alkalicella caledoniensis LB2, genome GCF_014467015.1 (Clostridia); 11 of 16 orthologous groups of one pathway present.

- RsmA, 16S rRNA A1518 and A1519 N6-dimethyltransferase RsmA/KsgA/DIM1 (COG0030; EC 2.1.1.182): HYG86_RS08950 (WP_213168977.1, 282 aa)
- RsmB, 16S rRNA C967 or C1407 C5-methylase, RsmB/RsmF family (COG0144; EC 2.1.1.176): HYG86_RS10125 (WP_213165458.1, 458 aa), HYG86_RS16975 (WP_213166738.1, 432 aa)
- RsmC, 16S rRNA G1207 or 23S rRNA G1835 methylase RsmC/RlmG (COG2813; EC 2.1.1.172;EC 2.1.1.174): HYG86_RS01535 (WP_213167212.1, 199 aa), HYG86_RS12870 (WP_213165999.1, 353 aa)
- RsmD, 16S rRNA G966 N2-methylase RsmD (COG0742; EC 2.1.1.171): HYG86_RS17075 (WP_213166756.1, 180 aa)
- RsmE, 16S rRNA U1498 N3-methylase RsmE (COG1385; EC 2.1.1.193): HYG86_RS01675 (WP_213167236.1, 245 aa)
- RsmG, 16S rRNA G527 N7-methylase RsmG (COG0357; EC 2.1.1.170): HYG86_RS09610 (WP_213165371.1, 238 aa)
- RmsH, 16S rRNA C1402 N4-methylase RsmH (COG0275; EC 2.1.1.199): HYG86_RS16710 (WP_213166690.1, 308 aa), HYG86_RS17245 (WP_213166788.1, 189 aa)
- RsmI, 16S rRNA C1402 (ribose-2'-O) methylase RsmI (COG0313; EC 2.1.1.198): HYG86_RS08990 (WP_213168991.1, 274 aa)
- RimM, 16S rRNA maturation factor RimM (COG0806): HYG86_RS17180 (WP_213166776.1, 164 aa)
- RsuA, 16S rRNA U516 or 23S rRNA U2605 pseudouridylate synthase RsuA (COG1187; EC 5.4.99.19): HYG86_RS10120 (WP_213165457.1, 242 aa), HYG86_RS16300 (WP_281391293.1, 241 aa)
- YbeY, 16S rRNA maturation RNase YbeY (COG0319): HYG86_RS01600 (WP_213167224.1, 143 aa)
Not found in this genome: IMP4 (COG2136), Nop10 (COG2260), Tsr3 (COG2042), GAR1 (COG3277), RlmE (COG0293)

Pathway or system: 16S rRNA modification.
